Purine salvage in Limnobaculum parvum HYN0051

Genome GCF_003096015.2 (Gammaproteobacteria); 4 of 5 orthologous groups present.

- DeoD, Purine-nucleoside phosphorylase (COG0813; EC 2.4.2.1): HYN51_RS15245 (WP_108900801.1, 237 aa)
  (1) a purine D-ribonucleoside + phosphate = a purine nucleobase + alpha-D-ribose 1-phosphate. (2) a purine 2'-deoxy-D-ribonucleoside + phosphate = a purine nucleobase + 2-deoxy-alpha-D-ribose 1-phosphate
- XapA, Purine nucleoside phosphorylase (COG0005; EC 2.4.2.1): HYN51_RS08980 (WP_108899725.1, 277 aa)
  (1) a purine D-ribonucleoside + phosphate = a purine nucleobase + alpha-D-ribose 1-phosphate. (2) a purine 2'-deoxy-D-ribonucleoside + phosphate = a purine nucleobase + 2-deoxy-alpha-D-ribose 1-phosphate
- Apt, Adenine/guanine phosphoribosyltransferases (COG0503; EC 2.4.2.7): HYN51_RS10045 (WP_108899902.1, 183 aa)
  AMP + diphosphate = 5-phospho-alpha-D-ribose 1-diphosphate + adenine
- HptA, Hypoxanthine-guanine phosphoribosyltransferase (COG0634; EC 2.4.2.8): HYN51_RS03790 (WP_108901621.1, 178 aa)
  IMP + diphosphate = hypoxanthine + 5-phospho-alpha-D-ribose 1-diphosphate
Not found in this genome: Hpt1 (COG2236)
